AGORA2 Bordetella hinzii F582: Alanine and aspartate metabolism
Organism: Bordetella hinzii F582
10 reactions and 20 genes.

1. Alanine Racemase, EC 5.1.1.1
   L-alanine <=> D-alanine  (cytosol)
   Genes: Bordetella_hinzii_F582__.RAST.CDS.1336
   Rhea 20252; KEGG R00401; MetaNetX MNXR95693

2. D-alanine--D-alanine ligase (EC 6.3.2.4)
   2 D-alanine + ATP => ADP + D-Alanyl-D-alanine + proton + hydrogenphosphate  (cytosol)
   MetaNetX MNXR614

3. D-Amino acid dehydrogenase, EC 1.4.99.1
   D-alanine + Flavin adenine dinucleotide oxidized + Water => Flavin adenine dinucleotide reduced + Ammonium + Pyruvate  (cytosol)
   Genes: Bordetella_hinzii_F582__.RAST.CDS.2118 or Bordetella_hinzii_F582__.RAST.CDS.3444
   MetaNetX MNXR82105

4. ala-L[c]:3-oxopropanoate aminotransferase, EC 2.6.1.18
   2-methyl-3-oxopropanoate + L-alanine <=> (S)-3-aminoisobutyric acid + Pyruvate  (cytosol)
   Genes: Bordetella_hinzii_F582__.RAST.CDS.2489 or Bordetella_hinzii_F582__.RAST.CDS.706
   MetaNetX MNXR6030

5. Argininosuccinate Lyase, EC 4.3.2.1
   N(omega)-(L-Arginino)succinate <=> L-arginine + Fumarate  (cytosol)
   Genes: Bordetella_hinzii_F582__.RAST.CDS.4013 or Bordetella_hinzii_F582__.RAST.CDS.2723
   Rhea 24023; KEGG R01086; MetaNetX MNXR95948

6. Argininosuccinate Synthase, EC 6.3.4.5
   L-aspartate + ATP + L-citrulline => AMP + N(omega)-(L-Arginino)succinate + proton + Diphosphate  (cytosol)
   Genes: Bordetella_hinzii_F582__.RAST.CDS.2840
   Rhea 10935; KEGG R01954; MetaNetX MNXR95949

7. Asparagine Synthase (Glutamine-Hydrolysing), EC 6.3.5.4
   L-aspartate + ATP + L-glutamine + Water => AMP + L-asparagine + L-glutamate + proton + Diphosphate  (cytosol)
   Genes: Bordetella_hinzii_F582__.RAST.CDS.96 or Bordetella_hinzii_F582__.RAST.CDS.86 or Bordetella_hinzii_F582__.RAST.CDS.717 or Bordetella_hinzii_F582__.RAST.CDS.87
   Rhea 12231; KEGG R00578; MetaNetX MNXR96059

8. L-Asparagine Amidohydrolase / Cyanoamino Acid Metabolism / Nitrogen Metabolism Ec:3.5.1.1 Ec:3.5.1.38
   L-asparagine + Water => L-aspartate + Ammonium  (cytosol)
   Genes: Bordetella_hinzii_F582__.RAST.CDS.5
   MetaNetX MNXR81754

9. L-aspartase, EC 4.3.1.1
   L-aspartate => Fumarate + Ammonium  (cytosol)
   Genes: Bordetella_hinzii_F582__.RAST.CDS.1102
   Rhea 16604; KEGG R00490; MetaNetX MNXR96099

10. Aspartate Transaminase, EC 2.6.1.1
   2-Oxoglutarate + L-aspartate <=> L-glutamate + Oxaloacetate  (cytosol)
   Genes: Bordetella_hinzii_F582__.RAST.CDS.472 or Bordetella_hinzii_F582__.RAST.CDS.406 or Bordetella_hinzii_F582__.RAST.CDS.1720 or Bordetella_hinzii_F582__.RAST.CDS.2032 or Bordetella_hinzii_F582__.RAST.CDS.2071 or Bordetella_hinzii_F582__.RAST.CDS.4616
   Rhea 21827; KEGG R00355; MetaNetX MNXR96079